Purine metabolism in unclassified Blautia (metagenomic species pangenome msp_1041)
Subsystem of Gut microbiome atlas model msp_1041, a genome-scale metabolic model of unclassified Blautia (metagenomic species pangenome msp_1041). It holds 50 reactions.
The model file names no subsystems; reactions are grouped by the subsystem or pathway that their identifiers have in BiGG, VMH, KEGG or MetaCyc, so a group may be only a fragment of its pathway.

reaction | equation | compartment | EC | gene rule | PMID
rxn00062: ATP phosphohydrolase (protein-secreting) | H2O + ATP => ADP + Phosphate + H+ | cytosol | 3.6.1.3, 3.6.1.5, 3.6.1.8, 3.6.1.15, 3.6.3.1, 3.6.3.2, 3.6.3.3, 3.6.3.4, 3.6.3.5, 3.6.3.6, 3.6.3.7, 3.6.3.8, 3.6.3.9, 3.6.3.10, 3.6.3.11, 3.6.3.12, 3.6.3.14, 3.6.3.15, 3.6.3.16, 3.6.3.17, 3.6.3.18, 3.6.3.19, 3.6.3.20, 3.6.3.21, 3.6.3.22, 3.6.3.23, 3.6.3.24, 3.6.3.25, 3.6.3.26, 3.6.3.27, 3.6.3.28, 3.6.3.29, 3.6.3.30, 3.6.3.31, 3.6.3.32, 3.6.3.33, 3.6.3.34, 3.6.3.35, 3.6.3.36, 3.6.3.37, 3.6.3.38, 3.6.3.39, 3.6.3.40, 3.6.3.41, 3.6.3.42, 3.6.3.43, 3.6.3.44, 3.6.3.46, 3.6.3.47, 3.6.3.48, 3.6.3.49, 3.6.3.50, 3.6.3.51, 3.6.3.52, 3.6.3.53, 3.6.4.1, 3.6.4.2, 3.6.4.3, 3.6.4.4, 3.6.4.5, 3.6.4.6, 3.6.4.7, 3.6.4.8, 3.6.4.9, 3.6.4.10, 3.6.4.11, 3.6.1.- | - | -
rxn00063: ATP pyrophosphohydrolase | H2O + ATP => PPi + AMP | cytosol | 3.6.1.8 | - | -
rxn00065: ATP pyrophosphate-lyase (cyclizing) | ATP => PPi + cAMP | cytosol | 4.6.1.1 | - | -
rxn00097: ATP:AMP phosphotransferase | ATP + AMP <=> 2 ADP | cytosol | 2.7.4.3 | - | -
rxn00114: ATP:carbamate phosphotransferase | ATP + CO2 + NH3 <=> ADP + H+ + Carbamoylphosphate | cytosol | 2.7.2.2 | - | -
rxn00134: ATP:adenosine 5'-phosphotransferase | ATP + Adenosine => ADP + AMP | cytosol | 2.7.1.20, 2.7.1.74 | - | -
rxn00303: ATP:GTP 3'-pyrophosphotransferase | ATP + GTP => AMP + Guanosine 5'-triphosphate,3'-diphosphate | cytosol | 2.7.6.5 | - | -
rxn02449: Guanosine 3'-diphosphate 5'-triphosphate 5'-phosphohydrolase | H2O + Guanosine 5'-triphosphate,3'-diphosphate => Phosphate + H+ + Guanosine 3',5'-bis(diphosphate) | cytosol | 3.6.1.11, 3.6.1.40 | - | -
rxn00304: GTP:pyruvate O2-phosphotransferase | GDP + Phosphoenolpyruvate => Pyruvate + GTP | cytosol | 2.7.1.40 | - | -
rxn00307: GTP pyrophosphate-lyase (cyclizing) | GTP => PPi + cGMP | cytosol | 4.6.1.1, 4.6.1.2 | - | -
rxn00359: 3'-Phosphoadenylylsulfate nucleotidohydrolase | H2O + 3-phosphoadenylylsulfate => Adenosine 3-5-bisphosphate + Sulfate + H+ | cytosol | 3.6.1.9, 3.6.2.2 | - | -
rxn00775: ADPribose ribophosphohydrolase | H2O + ADPribose => AMP + ribose-5-phosphate | cytosol | 3.6.1.13 | - | -
rxn00790: 5-Phosphoribosylamine:pyrophosphate phosphoribosyltransferase | H2O + L-Glutamine + PRPP => PPi + L-Glutamate + 5-Phosphoribosylamine | cytosol | 2.4.2.14 | - | -
rxn02895: 5-Phospho-D-ribosylamine:glycine ligase (ADP-forming) | ATP + Glycine + 5-Phosphoribosylamine => ADP + Phosphate + H+ + GAR | cytosol | 6.3.4.13 | - | -
rxn03004: 10-Formyltetrahydrofolate:5'-phosphoribosylglycinamide | 10-Formyltetrahydrofolate + GAR => H+ + Tetrahydrofolate + N-Formyl-GAR | cytosol | 2.1.2.2 | - | -
rxn03084: 5'-Phosphoribosylformylglycinamide:L-glutamine amido-ligase | H2O + ATP + L-Glutamine + N-Formyl-GAR => ADP + Phosphate + L-Glutamate + H+ + 5'-Phosphoribosylformylglycinamidine | cytosol | 6.3.5.3 | - | -
rxn02937: 2-(Formamido)-N1-(5-phosphoribosyl)acetamidine cyclo-ligase | ATP + 5'-Phosphoribosylformylglycinamidine <=> ADP + Phosphate + H+ + AIR | cytosol | 6.3.3.1 | - | -
rxn00800: N6-(1,2-Dicarboxyethyl)AMP AMP-lyase | Adenylosuccinate <=> AMP + Fumarate | cytosol | 4.3.2.2 | - | -
rxn03136: 1-(5'-Phosphoribosyl)-5-amino-4-(N-succinocarboxamide)-imidazole | SAICAR <=> Fumarate + AICAR | cytosol | 4.3.2.2 | - | -
rxn03137: 10-Formyltetrahydrofolate:5'-phosphoribosyl-5-amino-4- | 10-Formyltetrahydrofolate + AICAR => Tetrahydrofolate + FAICAR | cytosol | 2.1.2.3 | - | -
rxn00832: IMP 1,2-hydrolase (decyclizing) | H2O + IMP <=> FAICAR | cytosol | 3.5.4.10 | - | -
rxn01137: Adenosine aminohydrolase | H2O + H+ + Adenosine => NH3 + Inosine | cytosol | 3.5.4.4 | - | -
rxn01358: inosine:orthophosphate ribosyltransferase | Phosphate + H+ + Inosine <=> HYXN + Ribose 1-phosphate | cytosol | 2.4.2.1, 2.4.2.15 | - | -
rxn00836: IMP:pyrophosphate phosphoribosyltransferase | PRPP + HYXN => PPi + IMP | cytosol | 2.4.2.8 | - | -
rxn00834: IMP:NAD+ oxidoreductase | H2O + NAD + IMP <=> NADH + H+ + XMP | cytosol | 1.1.1.205 | - | -
rxn00916: Xanthosine-5'-phosphate:ammonia ligase (AMP-forming) | ATP + NH3 + XMP <=> PPi + AMP + H+ + GMP | cytosol | 6.3.4.1, 6.3.5.2 | - | -
rxn00239: ATP:(d)GMP phosphotransferase | ATP + GMP <=> ADP + GDP | cytosol | 2.7.4.8 | - | -
rxn00917: Xanthosine-5'-phosphate:L-glutamine amido-ligase (AMP-forming) | H2O + ATP + L-Glutamine + XMP => PPi + AMP + L-Glutamate + H+ + GMP | cytosol | 6.3.5.2 | - | -
rxn01297: Xanthine:NAD+ oxidoreductase | H2O + NAD + HYXN <=> NADH + H+ + XAN | cytosol | 1.17.1.4, 1.1.1.204 | - | -
rxn01522: xanthine:NAD+ oxidoreductase | H2O + NAD + XAN => NADH + H+ + Urate | cytosol | 1.17.1.4, 1.1.1.204 | - | -
rxn01544: XMP:pyrophosphate phosphoribosyltransferase | PRPP + XAN => PPi + XMP | cytosol | 2.4.2.22, 2.4.2.8 | - | -
rxn01649: Xanthosine:orthophosphate ribosyltransferase | Phosphate + H+ + Xanthosine <=> XAN + Ribose 1-phosphate | cytosol | 2.4.2.1 | - | -
rxn01138: Adenosine:orthophosphate ribosyltransferase | Phosphate + H+ + Adenosine <=> Adenine + Ribose 1-phosphate | cytosol | 2.4.2.1 | - | -
rxn00139: AMP:pyrophosphate phosphoribosyltransferase | PRPP + Adenine => PPi + AMP | cytosol | 2.4.2.7, 2.4.2.8 | - | -
rxn01859: Deoxyadenosine:orthophosphate ribosyltransferase | Phosphate + H+ + Deoxyadenosine <=> Adenine + deoxyribose-1-phosphate | cytosol | 2.4.2.1, 2.4.2.4 | - | -
rxn01446: Deoxyguanosine:orthophosphate ribosyltransferase | Phosphate + H+ + Deoxyguanosine <=> Guanine + deoxyribose-1-phosphate | cytosol | 2.4.2.1, 2.4.2.4 | - | -
rxn00915: GMP:pyrophosphate phosphoribosyltransferase | PRPP + Guanine => PPi + GMP | cytosol | 2.4.2.7, 2.4.2.8, 2.4.2.22 | - | -
rxn01225: Guanine aminohydrolase | H2O + H+ + Guanine => NH3 + XAN | cytosol | 3.5.4.3 | - | -
rxn01548: guanosine:orthophosphate ribosyltransferase | Phosphate + H+ + Guanosine <=> Guanine + Ribose 1-phosphate | cytosol | 2.4.2.1, 2.4.2.15 | - | -
rxn01985: Deoxyinosine:orthophosphate ribosyltransferase | Phosphate + H+ + Deoxyinosine <=> HYXN + deoxyribose-1-phosphate | cytosol | 2.4.2.1, 2.4.2.4 | - | -
rxn01352: dGTP triphosphohydrolase | H+ + Deoxyguanosine + Triphosphate => H2O + dGTP | cytosol | 3.1.5.1 | - | -
rxn01509: ATP:(d)GMP phosphotransferase | ATP + dGMP <=> ADP + dGDP | cytosol | 2.7.4.12, 2.7.4.8 | - | -
rxn01354: dATP:pyruvate O2-phosphotransferase | Phosphoenolpyruvate + dGDP => Pyruvate + dGTP | cytosol | 2.7.1.40 | - | -
rxn01858: Deoxyadenosine aminohydrolase | H2O + H+ + Deoxyadenosine => NH3 + Deoxyinosine | cytosol | 3.5.4.4 | - | -
rxn03039: 1-(5'-Phosphoribosyl)-5-amino-4-imidazolecarboxamide:pyrophosphate | PRPP + 5-Amino-4-imidazolecarboxyamide => PPi + AICAR | cytosol | 2.4.2.7 | - | -
rxn03147: 1-(5-Phosphoribosyl)-5-amino-4-carboxyimidazole:L-aspartate ligase | ATP + L-Aspartate + 5'-Phosphoribosyl-4-carboxy-5-aminoimidazole => ADP + Phosphate + 2 H+ + SAICAR | cytosol | 6.3.2.6 | - | -
rxn05233: Ribonucleotide reductase: GDP | GDP + trdrd => H2O + dGDP + trdox | cytosol | 1.17.4.1 | - | -
rxn05234: Ribonucleotide reductase: GTP | GTP + trdrd => H2O + dGTP + trdox | cytosol | 1.17.4.2 | - | -
rxn02102: (S)-Ureidoglycolate:NAD+ oxidoreductase | NADH + H+ + Oxalurate => NAD + Ureidoglycolate | cytosol | 1.1.1.154 | - | -
rxn02103: (S)-Ureidoglycolate:NADP+ oxidoreductase | NADP + Ureidoglycolate <=> NADPH + H+ + Oxalurate | cytosol | 1.1.1.154 | - | -